Valine, leucine and isoleucine biosynthesis - Mammaliicoccus fleurettii
KEGG pathway sff00290
Organism: Mammaliicoccus fleurettii (Prokaryotes > Bacteria > Bacilli > Mammaliicoccus)
Derived from the reference map by orthology, which does not show that the pathway is active here.
Class: Metabolism > Amino acid metabolism

Valine/isoleucine biosynthesis, pyruvate => valine / 2-oxobutanoate => isoleucine (module M00019, complete in this genome)
(1) Pyruvate => (S)-2-Acetolactate. (S)-2-Acetolactate + CO2 <=> 2 Pyruvate (R00226, EC 2.2.1.6). Catalysed by acetolactate synthase I/II/III large subunit: ilvB (FOB90_03905), alsS (FOB90_08970); acetolactate synthase I/III small subunit: ilvN (FOB90_03910).
(2) (S)-2-Acetolactate <=> 3-Hydroxy-3-methyl-2-oxobutanoic acid (R05071, EC 1.1.1.86). Catalysed by ketol-acid reductoisomerase: ilvC (FOB90_03915).
(3) 3-Hydroxy-3-methyl-2-oxobutanoic acid <=> (R)-2,3-Dihydroxy-3-methylbutanoate. (R)-2,3-Dihydroxy-3-methylbutanoate + NADP+ <=> 3-Hydroxy-3-methyl-2-oxobutanoic acid + NADPH + H+ (R04440, EC 1.1.1.86). Catalysed by ketol-acid reductoisomerase: ilvC.
Alternative to steps 2-3: (S)-2-Acetolactate => (R)-2,3-Dihydroxy-3-methylbutanoate. (R)-2,3-Dihydroxy-3-methylbutanoate + NADP+ <=> (S)-2-Acetolactate + NADPH + H+ (R04439, EC 1.1.1.86). Catalysed by ketol-acid reductoisomerase: ilvC.
(4) (R)-2,3-Dihydroxy-3-methylbutanoate => 3-Methyl-2-oxobutanoic acid. (R)-2,3-Dihydroxy-3-methylbutanoate <=> 3-Methyl-2-oxobutanoic acid + H2O (R04441, EC 4.2.1.9). Catalysed by dihydroxy-acid dehydratase: ilvD (FOB90_03900).
(5) 3-Methyl-2-oxobutanoic acid => L-Valine. L-Valine + 2-Oxoglutarate <=> 3-Methyl-2-oxobutanoic acid + L-Glutamate (R01214, EC 2.6.1.42). Catalysed by branched-chain amino acid aminotransferase: FOB90_08990.
(6) New starting compound: 2-Oxobutanoate => (S)-2-Aceto-2-hydroxybutanoate. Pyruvate + 2-Oxobutanoate <=> (S)-2-Aceto-2-hydroxybutanoate + CO2 (R08648, EC 2.2.1.6). Catalysed by acetolactate synthase I/II/III large subunit: ilvB, alsS; acetolactate synthase I/III small subunit: ilvN.
(7) (S)-2-Aceto-2-hydroxybutanoate <=> (R)-3-Hydroxy-3-methyl-2-oxopentanoate (R05069, EC 1.1.1.86). Catalysed by ketol-acid reductoisomerase: ilvC.
(8) (R)-3-Hydroxy-3-methyl-2-oxopentanoate <=> (R)-2,3-Dihydroxy-3-methylpentanoate. (R)-2,3-Dihydroxy-3-methylpentanoate + NADP+ <=> (R)-3-Hydroxy-3-methyl-2-oxopentanoate + NADPH + H+ (R05068, EC 1.1.1.86). Catalysed by ketol-acid reductoisomerase: ilvC.
(9) (R)-2,3-Dihydroxy-3-methylpentanoate => (S)-3-Methyl-2-oxopentanoic acid. (R)-2,3-Dihydroxy-3-methylpentanoate <=> (S)-3-Methyl-2-oxopentanoic acid + H2O (R05070, EC 4.2.1.9). Catalysed by dihydroxy-acid dehydratase: ilvD.
(10) (S)-3-Methyl-2-oxopentanoic acid => L-Isoleucine. L-Isoleucine + 2-Oxoglutarate <=> (S)-3-Methyl-2-oxopentanoic acid + L-Glutamate (R02199, EC 2.6.1.42). Catalysed by branched-chain amino acid aminotransferase: FOB90_08990.

Leucine biosynthesis, 2-oxoisovalerate => 2-oxoisocaproate (module M00432, complete in this genome)
(1) 3-Methyl-2-oxobutanoic acid + Acetyl-CoA => alpha-Isopropylmalate. alpha-Isopropylmalate + CoA <=> Acetyl-CoA + 3-Methyl-2-oxobutanoic acid + H2O (R01213, EC 2.3.3.13). Catalysed by 2-isopropylmalate synthase: FOB90_03920.
(2) alpha-Isopropylmalate <=> (2R,3S)-3-Isopropylmalate. alpha-Isopropylmalate <=> 2-Isopropylmaleate + H2O (R03968, EC 4.2.1.33). Catalysed by 3-isopropylmalate/(R)-2-methylmalate dehydratase large subunit: leuC (FOB90_03930); 3-isopropylmalate/(R)-2-methylmalate dehydratase small subunit: leuD (FOB90_03935). Then: (2R,3S)-3-Isopropylmalate <=> 2-Isopropylmaleate + H2O (R04001, EC 4.2.1.33). Catalysed by 3-isopropylmalate/(R)-2-methylmalate dehydratase large subunit: leuC; 3-isopropylmalate/(R)-2-methylmalate dehydratase small subunit: leuD.
(3) (2R,3S)-3-Isopropylmalate => 4-Methyl-2-oxopentanoate. (2R,3S)-3-Isopropylmalate + NAD+ <=> (2S)-2-Isopropyl-3-oxosuccinate + NADH + H+ (R04426, EC 1.1.1.85). Catalysed by 3-isopropylmalate dehydrogenase: leuB (FOB90_03925). Then: 4-Methyl-2-oxopentanoate + CO2 <=> (2S)-2-Isopropyl-3-oxosuccinate (R01652). Non-enzymatic.

Isoleucine biosynthesis, pyruvate => 2-oxobutanoate (module M00535, partly present)
(1) Pyruvate => (R)-2-Methylmalate. Reaction R07399. No gene is listed for this step.
(2) (R)-2-Methylmalate => 2-Methylmaleate. (R)-2-Methylmalate <=> 2-Methylmaleate + H2O (R03896, EC 4.2.1.35). Catalysed by 3-isopropylmalate/(R)-2-methylmalate dehydratase large subunit: leuC; 3-isopropylmalate/(R)-2-methylmalate dehydratase small subunit: leuD.
(3) 2-Methylmaleate => D-erythro-3-Methylmalate. 2-Methylmaleate + H2O <=> D-erythro-3-Methylmalate (R03898, EC 4.2.1.35). Catalysed by 3-isopropylmalate/(R)-2-methylmalate dehydratase large subunit: leuC; 3-isopropylmalate/(R)-2-methylmalate dehydratase small subunit: leuD.
(4) D-erythro-3-Methylmalate => 2-Oxobutanoate. 2-Oxobutanoate + CO2 + NADH + H+ <=> D-erythro-3-Methylmalate + NAD+ (R00994, EC 1.1.1.85). Catalysed by 3-isopropylmalate dehydrogenase: leuB.

Further reactions
L-Threonine => 2-Oxobutanoate. L-Threonine <=> 2-Oxobutanoate + Ammonia (R00996, EC 4.3.1.19). Catalysed by threonine dehydratase: ilvA (FOB90_03940), tdcB (FOB90_06810).
3-Methyl-2-oxobutanoic acid => L-Valine. L-Valine + H2O + NAD+ <=> 3-Methyl-2-oxobutanoic acid + Ammonia + NADH + H+ (R01434, EC 1.4.1.9). Catalysed by leucine dehydrogenase: FOB90_05690.
(S)-3-Methyl-2-oxopentanoic acid => L-Isoleucine. L-Isoleucine + NAD+ + H2O <=> (S)-3-Methyl-2-oxopentanoic acid + Ammonia + NADH + H+ (R02196, EC 1.4.1.9). Catalysed by leucine dehydrogenase: FOB90_05690.
L-Leucine <=> 4-Methyl-2-oxopentanoate. L-Leucine + H2O + NAD+ <=> 4-Methyl-2-oxopentanoate + Ammonia + NADH + H+ (R01088, EC 1.4.1.9). Catalysed by leucine dehydrogenase: FOB90_05690.
L-Leucine <=> 4-Methyl-2-oxopentanoate. L-Leucine + 2-Oxoglutarate <=> 4-Methyl-2-oxopentanoate + L-Glutamate (R01090, EC 2.6.1.42). Catalysed by branched-chain amino acid aminotransferase: FOB90_08990.

Modules complete in this genome
Valine/isoleucine biosynthesis, pyruvate => valine / 2-oxobutanoate => isoleucine (M00019)
Isoleucine biosynthesis, threonine => 2-oxobutanoate => isoleucine (M00570)
Leucine biosynthesis, 2-oxoisovalerate => 2-oxoisocaproate (M00432)
